EMBL GEMs Lentzea albidocapillata NRRL B 24057: Membrane Lipid Metabolism
Organism: Lentzea albidocapillata NRRL B 24057
51 reactions and 36 genes.
The model file names no subsystems; reactions are grouped by the subsystem or pathway that their identifiers have in BiGG, VMH, KEGG or MetaCyc, so a group may be only a fragment of its pathway.

1. Acyl-CoA dehydrogenase (butanoyl-CoA) (ACOAD1f), EC 1.3.99.3
   Butanoyl-CoA + FAD <=> Crotonoyl-CoA + FADH2  (cytosol)
   Genes: WP_030475439.1 or WP_030476120.1 or WP_030477369.1 or WP_030479972.1 or WP_030480068.1 or WP_030481916.1 or WP_030481941.1

2. 3-hydroxyacyl-CoA dehydratase (3-hydroxybutanoyl-CoA) (ECOAH1), EC 4.2.1.55
   (S)-3-Hydroxybutanoyl-CoA <=> Crotonoyl-CoA + H2O  (cytosol)
   Genes: WP_030476396.1 or WP_030477415.1 or WP_030478242.1 or WP_030479917.1 or WP_030479939.1 or WP_030480866.1 or WP_030481270.1

3. Acyl-CoA dehydrogenase (hexanoyl-CoA) (ACOAD2f), EC 1.3.99.3
   FAD + Hexanoyl-CoA (n-C6:0CoA) <=> FADH2 + Trans-Hex-2-enoyl-CoA  (cytosol)
   Genes: WP_030475439.1 or WP_030476120.1 or WP_030477369.1 or WP_030479972.1 or WP_030480068.1 or WP_030481916.1 or WP_030481941.1

4. 3-hydroxyacyl-CoA dehydratase (3-hydroxyhexanoyl-CoA) (ECOAH2), EC 4.2.1.74
   (S)-3-Hydroxyhexanoyl-CoA <=> H2O + Trans-Hex-2-enoyl-CoA  (cytosol)
   Genes: WP_030475443.1 or WP_030476396.1 or WP_030477415.1 or WP_030478242.1 or WP_030479917.1 or WP_030479939.1 or WP_030480866.1 or WP_030481270.1

5. Acyl-CoA dehydrogenase (octanoyl-CoA) (ACOAD3f), EC 1.3.99.3
   FAD + Octanoyl-CoA (n-C8:0CoA) <=> FADH2 + Trans-Oct-2-enoyl-CoA  (cytosol)
   Genes: WP_030475439.1 or WP_030476120.1 or WP_030477369.1 or WP_030479972.1 or WP_030480068.1 or WP_030481916.1 or WP_030481941.1

6. 3-hydroxyacyl-CoA dehydratase (3-hydroxyoctanoyl-CoA) (ECOAH3), EC 4.2.1.74
   (S)-3-Hydroxyoctanoyl-CoA <=> H2O + Trans-Oct-2-enoyl-CoA  (cytosol)
   Genes: WP_030475443.1 or WP_030476396.1 or WP_030477415.1 or WP_030478242.1 or WP_030479917.1 or WP_030479939.1 or WP_030480866.1 or WP_030481270.1

7. Acyl-CoA dehydrogenase (dodecanoyl-CoA) (ACOAD5f), EC 1.3.99.3
   Dodecanoyl-CoA (n-C12:0CoA) + FAD => Trans-Dodec-2-enoyl-CoA + FADH2  (cytosol)
   Genes: WP_030475439.1 or WP_030476120.1 or WP_030477369.1 or WP_030479972.1 or WP_030480068.1 or WP_030481916.1 or WP_030481941.1

8. 3-hydroxyacyl-CoA dehydratase (3-hydroxydodecanoyl-CoA) (ECOAH5), EC 4.2.1.74
   (S)-3-Hydroxydodecanoyl-CoA <=> Trans-Dodec-2-enoyl-CoA + H2O  (cytosol)
   Genes: WP_030476396.1 or WP_030477415.1 or WP_030478242.1 or WP_030479917.1 or WP_030479939.1 or WP_030480866.1 or WP_030481270.1

9. Acyl-CoA dehydrogenase (tetradecanoyl-CoA) (ACOAD6f), EC 1.3.99.3
   FAD + Tetradecanoyl-CoA (n-C14:0CoA) <=> FADH2 + Trans-Tetradec-2-enoyl-CoA  (cytosol)
   Genes: WP_030475439.1 or WP_030476120.1 or WP_030477369.1 or WP_030479972.1 or WP_030480068.1 or WP_030481916.1 or WP_030481941.1

10. 3-cis-2-trans-enoyl-CoA isomerase (CTECOAI6), EC 5.3.3.8
   Tetradecenoyl-CoA (n-C14:1CoA) <=> Trans-Tetradec-2-enoyl-CoA  (cytosol)
   Genes: WP_030476396.1 or WP_030477415.1 or WP_030478242.1 or WP_030479917.1 or WP_030480866.1 or WP_030481270.1

11. 3-hydroxyacyl-CoA dehydratase (3-hydroxytetradecanoyl-CoA) (ECOAH6), EC 4.2.1.74
   (S)-3-Hydroxytetradecanoyl-CoA <=> H2O + Trans-Tetradec-2-enoyl-CoA  (cytosol)
   Genes: WP_030475443.1 or WP_030476396.1 or WP_030477415.1 or WP_030478242.1 or WP_030479917.1 or WP_030479939.1 or WP_030480866.1 or WP_030481270.1

12. Acyl-CoA dehydrogenase (octadecanoyl-CoA) (ACOAD8f)
   FAD + Stearoyl-CoA (n-C18:0CoA) <=> FADH2 + Trans-Octadec-2-enoyl-CoA  (cytosol)
   Genes: WP_030475439.1 or WP_030476120.1 or WP_030477369.1 or WP_030479972.1 or WP_030480068.1 or WP_030481916.1 or WP_030481941.1

13. 3-cis-2-trans-enoyl-CoA isomerase (CTECOAI8), EC 5.3.3.8
   Octadecenoyl-CoA (n-C18:1CoA) <=> Trans-Octadec-2-enoyl-CoA  (cytosol)
   Genes: WP_030476396.1 or WP_030477415.1 or WP_030478242.1 or WP_030479917.1 or WP_030480866.1 or WP_030481270.1

14. 3-hydroxyacyl-CoA dehydratase (3-hydroxyoctadecanoyl-CoA) (ECOAH8), EC 4.2.1.134
   (S)-3-Hydroxyoctadecanoyl-CoA <=> H2O + Trans-Octadec-2-enoyl-CoA  (cytosol)
   Genes: WP_030476396.1 or WP_030477415.1 or WP_030478242.1 or WP_030479917.1 or WP_030479939.1 or WP_030480866.1 or WP_030481270.1

15. 3-cis-2-trans-enoyl-CoA isomerase (CTECOAI7), EC 5.3.3.8
   Hexadecenoyl-CoA (n-C16:1CoA) <=> Trans-Hexadec-2-enoyl-CoA  (cytosol)
   Genes: WP_030476396.1 or WP_030477415.1 or WP_030478242.1 or WP_030479917.1 or WP_030480866.1 or WP_030481270.1

16. Acyl-CoA dehydrogenase (hexadecanoyl-CoA) (ACOAD7f), EC 1.3.99.3
   FAD + Palmitoyl-CoA (n-C16:0CoA) <=> FADH2 + Trans-Hexadec-2-enoyl-CoA  (cytosol)
   Genes: WP_030475439.1 or WP_030476120.1 or WP_030477369.1 or WP_030479972.1 or WP_030480068.1 or WP_030481916.1 or WP_030481941.1

17. 3-hydroxyacyl-CoA dehydratase (3-hydroxyhexadecanoyl-CoA) (ECOAH7), EC 4.2.1.74
   (S)-3-Hydroxyhexadecanoyl-CoA <=> H2O + Trans-Hexadec-2-enoyl-CoA  (cytosol)
   Genes: WP_030475443.1 or WP_030476396.1 or WP_030477415.1 or WP_030478242.1 or WP_030479917.1 or WP_030479939.1 or WP_030480866.1 or WP_030481270.1

18. Acetyl-CoA C-acetyltransferase (ACACT1r), EC 2.3.1.9
   2 Acetyl-CoA <=> Acetoacetyl-CoA + CoA  (cytosol)
   Genes: WP_030475793.1 or WP_030476972.1 or WP_030477657.1 or WP_030480012.1 or WP_030480089.1 or WP_030480491.1 or WP_030481675.1 or WP_030481691.1 or WP_030481693.1 or WP_030482139.1

19. 3-hydroxyacyl-CoA dehydrogenase (acetoacetyl-CoA) (HACD1), EC 1.1.1.35
   Acetoacetyl-CoA + H+ + NADH <=> (S)-3-Hydroxybutanoyl-CoA + NAD+  (cytosol)
   Genes: WP_030479939.1 or WP_030480481.1 or WP_030481354.1

20. 3-hydroxyacyl-CoA dehydrogenase (acetoacetyl-CoA) (HACD1i), EC 1.1.1.35
   (S)-3-Hydroxybutanoyl-CoA + NAD+ => Acetoacetyl-CoA + H+ + NADH  (cytosol)
   Genes: WP_030479939.1 or WP_030480271.1

21. 3-ketoacyl-CoA thiolase (KAT1), EC 2.3.1.9
   Acetoacetyl-CoA + CoA => 2 Acetyl-CoA  (cytosol)
   Genes: WP_030480089.1 or WP_030481691.1 or WP_030482139.1

22. Acetyl-CoA C-acyltransferase (butanoyl-CoA) (r) (ACACT2r), EC 2.3.1.9
   Acetyl-CoA + Butanoyl-CoA <=> 3-Oxohexanoyl-CoA + CoA  (cytosol)
   Genes: WP_030476972.1 or WP_030480089.1 or WP_030481691.1 or WP_030481693.1 or WP_030482139.1

23. 3-hydroxyacyl-CoA dehydrogenase (3-oxohexanoyl-CoA) (HACD2), EC 1.1.1.35
   3-Oxohexanoyl-CoA + H+ + NADH <=> (S)-3-Hydroxyhexanoyl-CoA + NAD+  (cytosol)
   Genes: WP_030479939.1 or WP_030480481.1 or WP_030481354.1

24. 3-hydroxyacyl-CoA dehydrogenase (3-oxohexanoyl-CoA) (HACD2i), EC 1.1.1.35
   (S)-3-Hydroxyhexanoyl-CoA + NAD+ => 3-Oxohexanoyl-CoA + H+ + NADH  (cytosol)
   Genes: WP_030479939.1 or WP_030480271.1

25. Acetyl-CoA C-acyltransferase (hexanoyl-CoA) (r) (ACACT3r), EC 2.3.1.9
   Acetyl-CoA + Hexanoyl-CoA (n-C6:0CoA) <=> 3-Oxooctanoyl-CoA + CoA  (cytosol)
   Genes: WP_030476972.1 or WP_030480089.1 or WP_030481691.1 or WP_030481693.1 or WP_030482139.1

26. 3-hydroxyacyl-CoA dehydrogenase (3-oxooctanoyl-CoA) (HACD3), EC 1.1.1.35
   3-Oxooctanoyl-CoA + H+ + NADH <=> (S)-3-Hydroxyoctanoyl-CoA + NAD+  (cytosol)
   Genes: WP_030479939.1 or WP_030480481.1 or WP_030481354.1

27. 3-hydroxyacyl-CoA dehydrogenase (3-oxooctanoyl-CoA) (HACD3i), EC 1.1.1.35
   (S)-3-Hydroxyoctanoyl-CoA + NAD+ => 3-Oxooctanoyl-CoA + H+ + NADH  (cytosol)
   Genes: WP_030479939.1 or WP_030480271.1

28. Acetyl-CoA C-acyltransferase (octanoyl-CoA) (r) (ACACT4r), EC 2.3.1.9
   Acetyl-CoA + Octanoyl-CoA (n-C8:0CoA) <=> 3-Oxodecanoyl-CoA + CoA  (cytosol)
   Genes: WP_030476972.1 or WP_030480089.1 or WP_030481691.1 or WP_030481693.1 or WP_030482139.1

29. 3-hydroxyacyl-CoA dehydrogenase (3-oxodecanoyl-CoA) (HACD4), EC 1.1.1.35
   3-Oxodecanoyl-CoA + H+ + NADH <=> (S)-3-Hydroxydecanoyl-CoA + NAD+  (cytosol)
   Genes: WP_030479939.1 or WP_030480481.1 or WP_030481354.1

30. 3-hydroxyacyl-CoA dehydratase (3-hydroxydecanoyl-CoA) (ECOAH4), EC 4.2.1.74
   (S)-3-Hydroxydecanoyl-CoA <=> Trans-Dec-2-enoyl-CoA + H2O  (cytosol)
   Genes: WP_030475443.1 or WP_030476396.1 or WP_030477415.1 or WP_030478242.1 or WP_030479917.1 or WP_030479939.1 or WP_030480866.1 or WP_030481270.1

31. Acyl-CoA dehydrogenase (decanoyl-CoA) (ACOAD4f), EC 1.3.99.3
   Decanoyl-CoA (n-C10:0CoA) + FAD <=> Trans-Dec-2-enoyl-CoA + FADH2  (cytosol)
   Genes: WP_030475439.1 or WP_030476120.1 or WP_030477369.1 or WP_030479972.1 or WP_030480068.1 or WP_030481916.1 or WP_030481941.1

32. 3-hydroxyacyl-CoA dehydrogenase (3-oxodecanoyl-CoA) (HACD4i), EC 1.1.1.35
   (S)-3-Hydroxydecanoyl-CoA + NAD+ => 3-Oxodecanoyl-CoA + H+ + NADH  (cytosol)
   Genes: WP_030479939.1 or WP_030480271.1

33. Acetyl-CoA C-acyltransferase (dodecanoyl-CoA) (r) (ACACT6r), EC 2.3.1.9
   Acetyl-CoA + Dodecanoyl-CoA (n-C12:0CoA) <=> 3-Oxotetradecanoyl-CoA + CoA  (cytosol)
   Genes: WP_030476972.1 or WP_030480089.1 or WP_030481691.1 or WP_030481693.1 or WP_030482139.1

34. 3-hydroxyacyl-CoA dehydrogenase (3-oxotetradecanoyl-CoA) (HACD6), EC 1.1.1.35
   3-Oxotetradecanoyl-CoA + H+ + NADH <=> (S)-3-Hydroxytetradecanoyl-CoA + NAD+  (cytosol)
   Genes: WP_030479939.1 or WP_030480481.1 or WP_030481354.1

35. 3-hydroxyacyl-CoA dehydrogenase (3-oxotetradecanoyl-CoA) (HACD6i), EC 1.1.1.35
   (S)-3-Hydroxytetradecanoyl-CoA + NAD+ => 3-Oxotetradecanoyl-CoA + H+ + NADH  (cytosol)
   Genes: WP_030479939.1 or WP_030480271.1

36. Acetyl-CoA C-acyltransferase (tetradecanoyl-CoA) (r) (ACACT7r), EC 2.3.1.9
   Acetyl-CoA + Tetradecanoyl-CoA (n-C14:0CoA) <=> 3-Oxohexadecanoyl-CoA + CoA  (cytosol)
   Genes: WP_030476972.1 or WP_030480089.1 or WP_030481691.1 or WP_030481693.1 or WP_030482139.1

37. 3-hydroxyacyl-CoA dehydrogenase (3-oxohexadecanoyl-CoA) (HACD7), EC 1.1.1.35
   3-Oxohexadecanoyl-CoA + H+ + NADH <=> (S)-3-Hydroxyhexadecanoyl-CoA + NAD+  (cytosol)
   Genes: WP_030479939.1 or WP_030480481.1 or WP_030481354.1

38. 3-hydroxyacyl-CoA dehydrogenase (3-oxohexadecanoyl-CoA) (HACD7i), EC 1.1.1.35
   (S)-3-Hydroxyhexadecanoyl-CoA + NAD+ => 3-Oxohexadecanoyl-CoA + H+ + NADH  (cytosol)
   Genes: WP_030479939.1 or WP_030480271.1

39. Acetyl-CoA acyltransferase (hexadecanoyl-CoA), (r) (ACACT8r)
   3-Oxooctadecanoyl-CoA + CoA <=> Acetyl-CoA + Palmitoyl-CoA (n-C16:0CoA)  (cytosol)
   Genes: WP_030476972.1 or WP_030480089.1 or WP_030481691.1 or WP_030481693.1 or WP_030482139.1

40. Acetyl-CoA carboxylase (ACCOAC), EC 6.4.1.2
   Acetyl-CoA + ATP + Bicarbonate => ADP + H+ + Malonyl-CoA + Phosphate  (cytosol)
   Genes: WP_030476484.1 and WP_030479810.1

41. Malonyl-CoA-ACP transacylase (MCOATA), EC 2.3.1.86
   Acyl carrier protein + Malonyl-CoA <=> CoA + Malonyl-[acyl-carrier protein]  (cytosol)
   Genes: WP_084401753.1

42. Beta-ketoacyl-ACP synthase (KAS14), EC 2.3.1.86
   Acetyl-ACP + H+ + Malonyl-[acyl-carrier protein] => Acyl carrier protein + Acetoacetyl-ACP + CO2  (cytosol)
   Genes: WP_030474569.1 or WP_030474579.1 or WP_051769151.1

43. Acetyl-CoA ACP transacylase (ACOATA), EC 2.3.1.86
   Acyl carrier protein + Acetyl-CoA <=> Acetyl-ACP + CoA  (cytosol)
   Genes: WP_030474579.1 or WP_030479026.1 or WP_051769151.1

44. Beta-ketoacyl-ACP synthase (2) (KAS15), EC 2.3.1.180
   Acetyl-CoA + H+ + Malonyl-[acyl-carrier protein] => Acetoacetyl-ACP + CO2 + CoA  (cytosol)
   Genes: WP_030474579.1 or WP_030479026.1 or WP_051769151.1

45. 3-hydroxy-myristoyl-ACP synthesis (KAS16)
   Dodecanoyl-ACP (n-C12:0ACP) + 2 H+ + Malonyl-[acyl-carrier protein] + NADPH => (R)-3-Hydroxytetradecanoyl-[acyl-carrier protein] + Acyl carrier protein + CO2 + NADP+  (cytosol)
   Genes: WP_030474579.1 and WP_084402241.1

46. Malonyl-ACP decarboxylase (MACPD), EC 4.1.1.87
   H+ + Malonyl-[acyl-carrier protein] => Acetyl-ACP + CO2  (cytosol)
   Genes: WP_030474579.1 or WP_051769151.1

47. Acetyl-CoA C-acyltransferase (decanoyl-CoA) (r) (ACACT5r), EC 2.3.1.9
   3-Oxododecanoyl-CoA + CoA => Acetyl-CoA + Decanoyl-CoA (n-C10:0CoA)  (cytosol)
   Genes: WP_030476972.1 or WP_030480089.1 or WP_030481691.1 or WP_030481693.1 or WP_030482139.1

48. 3-hydroxyacyl-CoA dehydrogenase (3-oxododecanoyl-CoA) (HACD5), EC 1.1.1.35
   3-Oxododecanoyl-CoA + H+ + NADH <=> (S)-3-Hydroxydodecanoyl-CoA + NAD+  (cytosol)
   Genes: WP_030479939.1 or WP_030480481.1 or WP_030481354.1

49. 3-hydroxyacyl-CoA dehydrogenase (3-oxododecanoyl-CoA) (HACD5i), EC 1.1.1.35
   (S)-3-Hydroxydodecanoyl-CoA + NAD+ => 3-Oxododecanoyl-CoA + H+ + NADH  (cytosol)
   Genes: WP_030479939.1 or WP_030480271.1

50. 3-hydroxyacyl-CoA dehydrogenase (3-oxooctadecanoyl-CoA), peroxisomal (HACD8), EC 1.1.1.35
   3-Oxooctadecanoyl-CoA + H+ + NADH <=> (S)-3-Hydroxyoctadecanoyl-CoA + NAD+  (cytosol)
   Genes: WP_030479939.1 or WP_030480481.1 or WP_030481354.1

51. 3-hydroxyacyl-CoA dehydrogenase (3-oxooctadecanoyl-CoA) (HACD8i), EC 1.1.1.35
   (S)-3-Hydroxyoctadecanoyl-CoA + NAD+ => 3-Oxooctadecanoyl-CoA + H+ + NADH  (cytosol)
   Genes: WP_030479939.1

Genes: WP_030475793.1, WP_030476972.1, WP_030477657.1, WP_030480012.1, WP_030480089.1, WP_030480491.1, WP_030481675.1, WP_030481691.1, WP_030481693.1, WP_030482139.1, WP_030476484.1, WP_030479810.1, WP_030475439.1, WP_030476120.1, WP_030477369.1, WP_030479972.1, WP_030480068.1, WP_030481916.1, WP_030481941.1, WP_030474579.1, WP_030479026.1, WP_051769151.1, WP_030476396.1, WP_030477415.1, WP_030478242.1, WP_030479917.1, WP_030480866.1, WP_030481270.1, WP_030479939.1, WP_030475443.1, WP_030480481.1, WP_030481354.1, WP_030480271.1, WP_030474569.1, WP_084402241.1, WP_084401753.1